# Amino acid metabolism > biosynthesis > aspartate family > aspartate-derived amino acids > methionine > salvage pathway > methylthioadenosine nucleosidase (MTN)

Organism: Chlamydomonas reinhardtii
Source: MapMan bin assignment (PLAZA 5.0)

Genes assigned to this bin (1):
- CHLRE_03g162550v5 (5'-methylthioadenosine nucleosidase)

Identifier: 4.1.2.2.6.4.1
Parent bin: Amino acid metabolism > biosynthesis > aspartate family > aspartate-derived amino acids > methionine > salvage pathway
